# Flagellar assembly - Gelria sp. Kuro-4
KEGG pathway gek02040
Organism: Gelria sp. Kuro-4 (Prokaryotes > Bacteria > Clostridia > Gelria)
Projected from a reference pathway through KEGG orthologs, so not all of it need apply to this organism.
Only part of this genome's gene assignments is listed here.
Class: Cellular Processes > Cell motility

## Genes
* kuro4_16900: flagellar basal body rod protein FlgB [K02387]
* flgE (kuro4_17020): flagellar hook protein FlgE [K02390]
* flgG-1 (kuro4_09010): flagellar basal-body rod protein FlgF [K02391]
* flgG (kuro4_09020): flagellar basal-body rod protein FlgG [K02392]
* flgK (kuro4_23020): flagellar hook-associated protein 1 [K02396]
* flgL (kuro4_23010): flagellar hook-associated protein 3 FlgL [K02397]
* kuro4_23040: hypothetical protein [K02398]
* flhA (kuro4_17140): flagellar biosynthesis protein FlhA [K02400]
* kuro4_17230: RNA polymerase sigma factor [K02405]
* kuro4_22670: flagellin [K02406]
* kuro4_22640: hypothetical protein [K02407]
* fliG (kuro4_16940): flagellar motor switch protein FliG [K02410]
* kuro4_16960: EscN/YscN/HrcN family type III secretion system ATPase [K02412; EC 7.4.2.8]
* kuro4_16990: hypothetical protein [K02414]
* fliM (kuro4_17060): flagellar motor switch protein FliM [K02416]
* fliQ (kuro4_17110): flagellar biosynthesis protein FliQ [K02420]
* kuro4_17120: flagellar biosynthetic protein FliR [K02421]
* kuro4_22630: flagellar protein FliS [K02422]
* kuro4_17030: motility protein A [K02556]
* sigA (kuro4_23910): RNA polymerase primary sigma factor [K03086]
* kuro4_25290: RNA polymerase sigma-54 factor [K03092]
